One subsystem of AGORA2 Stomatobaculum longum ACC2, a genome-scale metabolic model of Stomatobaculum longum ACC2, version 2.01: 8 reactions and 4 genes.

reaction | equation | compartment | EC | gene rule | PMID
acetyl-CoA C-acyltransferase (butanoyl-CoA) (r) | Acetyl-CoA + Butanoyl-CoA <-> 3-Oxohexanoyl-CoA + CoA | cytosol | 2.3.1.16 | HMPREF9623_RS04695 or HMPREF9623_RS04695 | -
acetyl-CoA C-acyltransferase (hexanoyl-CoA) (r) | Acetyl-CoA + Hexanoyl-CoA (n-C6:0CoA) <-> 3-Oxooctanoyl-CoA + CoA | cytosol | 2.3.1.16 | HMPREF9623_RS04695 | -
acetyl-CoA C-acyltransferase (octanoyl-CoA) (r) | Acetyl-CoA + Octanoyl-CoA (n-C8:0CoA) <-> 3-Oxodecanoyl-CoA + CoA | cytosol | 2.3.1.16 | HMPREF9623_RS04695 | -
acetyl-CoA C-acyltransferase (decanoyl-CoA) (r) | Acetyl-CoA + Decanoyl-CoA (n-C10:0CoA) <-> 3-Oxododecanoyl-CoA + CoA | cytosol | 2.3.1.16 | HMPREF9623_RS04695 | -
acetyl-CoA C-acyltransferase (dodecanoyl-CoA) (r) | Acetyl-CoA + Dodecanoyl-CoA (n-C12:0CoA) <-> 3-Oxotetradecanoyl-CoA + CoA | cytosol | 2.3.1.16 | HMPREF9623_RS04695 | -
acetyl-CoA C-acyltransferase (tetradecanoyl-CoA) (r) | Acetyl-CoA + Tetradecanoyl-CoA (n-C14:0CoA) <-> 3-oxopalmitoyl-CoA(4-) + CoA | cytosol | 2.3.1.16 | HMPREF9623_RS04695 | -
Acetyl Coenzyme A Acp Transacylase | acyl carrier protein + Acetyl-CoA <-> Acetyl-ACP + CoA | cytosol | 2.3.1.38 | fabF [HMPREF9623_RS09160] and HMPREF9623_RS09135 | -
Malonyl Coenzyme A-Acp Transacylase | acyl carrier protein + Malonyl-CoA <-> CoA + Malonyl-[acyl-carrier protein] | cytosol | 2.3.1.85 | fabD [HMPREF9623_RS09150] | -

Subsystem: Fatty acid oxidation